# Phosphonate and phosphinate metabolism - Paracoccus aerodenitrificans
KEGG pathway paez00440
Organism: Paracoccus aerodenitrificans (Prokaryotes > Bacteria > Alphaproteobacteria > Paracoccus)
The steps and any description are KEGG's general ones. This genome's genes are matched to them by orthology.
Class: Metabolism > Metabolism of other amino acids

Reactions
* Methylphosphonate => alpha-D-Ribose 1-methylphosphonate 5-triphosphate. ATP + Methylphosphonate <=> alpha-D-Ribose 1-methylphosphonate 5-triphosphate + Adenine (R10185, EC 2.7.8.37). Catalysed by alpha-D-ribose 1-methylphosphonate 5-triphosphate synthase subunit PhnL: phnL (PAE61_02765); alpha-D-ribose 1-methylphosphonate 5-triphosphate synthase subunit PhnI: PAE61_02745; alpha-D-ribose 1-methylphosphonate 5-triphosphate synthase subunit PhnH: phnH (PAE61_02740); alpha-D-ribose 1-methylphosphonate 5-triphosphate synthase subunit PhnG: phnG (PAE61_02735).
* alpha-D-Ribose 1-methylphosphonate 5-triphosphate => alpha-D-Ribose 1-methylphosphonate 5-phosphate. alpha-D-Ribose 1-methylphosphonate 5-triphosphate + H2O <=> alpha-D-Ribose 1-methylphosphonate 5-phosphate + Diphosphate (R10186, EC 3.6.1.63). Catalysed by alpha-D-ribose 1-methylphosphonate 5-triphosphate diphosphatase: PAE61_02775, PAE61_13800.
* alpha-D-Ribose 1-methylphosphonate 5-phosphate => Methane + alpha-D-Ribose 1,2-cyclic phosphate 5-phosphate. alpha-D-Ribose 1-methylphosphonate 5-phosphate + S-Adenosyl-L-methionine + Reduced acceptor <=> alpha-D-Ribose 1,2-cyclic phosphate 5-phosphate + Methane + L-Methionine + 5'-Deoxyadenosine + Acceptor (R10204, EC 4.7.1.1). Catalysed by alpha-D-ribose 1-methylphosphonate 5-phosphate C-P lyase: PAE61_02755.
* alpha-D-Ribose 1,2-cyclic phosphate 5-phosphate => D-Ribose 1,5-bisphosphate. alpha-D-Ribose 1,2-cyclic phosphate 5-phosphate + H2O <=> D-Ribose 1,5-bisphosphate (R10205, EC 3.1.4.55). Catalysed by phosphoribosyl 1,2-cyclic phosphate phosphodiesterase: PAE61_03035.
